Galactose metabolism in Agrococcus casei LMG 22410

Class: Carbohydrate metabolism. Proteins placed by automatic annotation (unreviewed entries).

Member: UDP-glucose 4-epimerase (EC 5.1.3.2). Genes: CZ674_02590 (A0A1R4F4U9)
  UDP-alpha-D-glucose = UDP-alpha-D-galactose [RHEA:22168]
